LOC_Os01g46870 targets (part 6 of 11)
Oryza sativa Japonica Group, PlantRegMap

Genes with the motif in their promoter, continued:
LOC_Os11g43450, LOC_Os08g25830, LOC_Os05g16060, LOC_Os12g35070, LOC_Os01g22070, LOC_Os04g21740, LOC_Os04g27010, LOC_Os06g15700, LOC_Os10g18180, LOC_Os07g13190, LOC_Os04g29240, LOC_Os01g54870, LOC_Os06g48860, LOC_Os01g34520, LOC_Os12g04050, LOC_Os09g10470, LOC_Os03g53800, LOC_Os03g10190, LOC_Os08g15660, LOC_Os03g50720, LOC_Os03g02939, LOC_Os04g21060, LOC_Os11g37330, LOC_Os08g34850, LOC_Os08g06740,
LOC_Os10g32050, LOC_Os07g06410, LOC_Os02g23827, LOC_Os05g18860, LOC_Os01g68800, LOC_Os04g35300, LOC_Os03g30264, LOC_Os08g15080, LOC_Os09g20240, LOC_Os12g26950, LOC_Os07g45260, LOC_Os01g48220, LOC_Os10g07280, LOC_Os12g32470, LOC_Os03g14220, LOC_Os06g12300, LOC_Os11g35620, LOC_Os11g44930, LOC_Os10g10794, LOC_Os03g04740, LOC_Os02g56960, LOC_Os05g51250, LOC_Os07g40350, LOC_Os03g49730, LOC_Os05g46170,
LOC_Os09g37890, LOC_Os02g27560, LOC_Os04g55310, LOC_Os04g17270, LOC_Os05g27770, LOC_Os12g41840, LOC_Os08g38750, LOC_Os01g51270, LOC_Os08g36850, LOC_Os03g35350, LOC_Os03g63640, LOC_Os05g27940, LOC_Os12g10250, LOC_Os09g28820, LOC_Os02g22780, LOC_Os11g44000, LOC_Os10g32930, LOC_Os06g40120, LOC_Os08g29150, LOC_Os06g32460, LOC_Os10g32780, LOC_Os11g22860, LOC_Os04g35390, LOC_Os04g30790, LOC_Os07g27960,
LOC_Os02g17500, LOC_Os06g05520, LOC_Os12g38310, LOC_Os01g43050, LOC_Os04g34890, LOC_Os06g36770, LOC_Os03g32150, LOC_Os02g01900, LOC_Os02g39960, LOC_Os10g15030, LOC_Os06g30901, LOC_Os08g06840, LOC_Os07g12570, LOC_Os04g34760, LOC_Os07g12810, LOC_Os03g12790, LOC_Os02g33440, LOC_Os04g25480, LOC_Os04g40620, LOC_Os06g15600, LOC_Os01g24350, LOC_Os07g32900, LOC_Os05g16210, LOC_Os08g20020, LOC_Os02g47790,
LOC_Os03g01222, LOC_Os12g36710, LOC_Os10g32110, LOC_Os07g02080, LOC_Os01g39760, LOC_Os08g23370, LOC_Os10g28640, LOC_Os01g05540, LOC_Os01g07140, LOC_Os05g44210, LOC_Os05g12010, LOC_Os01g18584, LOC_Os01g19970, LOC_Os11g08480, LOC_Os08g43600, LOC_Os03g38790, LOC_Os11g16560, LOC_Os02g19740, LOC_Os10g22362, LOC_Os06g19770, LOC_Os11g27300, LOC_Os09g27860, LOC_Os11g39609, LOC_Os11g12160, LOC_Os09g16720,
LOC_Os04g39000, LOC_Os03g10900, LOC_Os05g03440, LOC_Os07g10290, LOC_Os04g47010, LOC_Os03g13550, LOC_Os04g21260, LOC_Os03g21419, LOC_Os07g25050, LOC_Os07g40140, LOC_Os07g36100, LOC_Os01g37880, LOC_Os02g24740, LOC_Os01g33410, LOC_Os09g34000, LOC_Os01g45130, LOC_Os01g52430, LOC_Os02g33990, LOC_Os11g43740, LOC_Os07g43240, LOC_Os09g27150, LOC_Os02g49960, LOC_Os01g47620, LOC_Os12g06560, LOC_Os03g18800,
LOC_Os09g17740, LOC_Os06g31400, LOC_Os04g05630, LOC_Os09g23870, LOC_Os08g22400, LOC_Os04g27880, LOC_Os09g06760, LOC_Os03g46200, LOC_Os06g10440, LOC_Os02g41590, LOC_Os09g36490, LOC_Os06g11700, LOC_Os12g20090, LOC_Os04g22330, LOC_Os09g16610, LOC_Os01g68420, LOC_Os03g56400, LOC_Os11g10820, LOC_Os05g32560, LOC_Os08g14550, LOC_Os05g26270, LOC_Os03g35750, LOC_Os06g49200, LOC_Os01g48470, LOC_Os01g33630,
LOC_Os03g11120, LOC_Os04g48840, LOC_Os05g14150, LOC_Os10g31280, LOC_Os06g11930, LOC_Os03g08834, LOC_Os01g12480, LOC_Os09g27900, LOC_Os02g02110, LOC_Os05g05970, LOC_Os07g39070, LOC_Os01g43130, LOC_Os10g06890, LOC_Os07g09590, LOC_Os08g13250, LOC_Os11g08290, LOC_Os09g36900, LOC_Os06g20090, LOC_Os08g01600, LOC_Os02g38140, LOC_Os12g11620, LOC_Os05g09500, LOC_Os01g11020, LOC_Os09g03210, LOC_Os01g52410,
LOC_Os11g07570, LOC_Os08g45090, LOC_Os03g25260, LOC_Os09g27690, LOC_Os03g12760, LOC_Os07g02840, LOC_Os08g17630, LOC_Os12g01390, LOC_Os07g41360, LOC_Os02g42330, LOC_Os02g54254, LOC_Os02g20070, LOC_Os07g09640, LOC_Os05g38910, LOC_Os02g35530, LOC_Os01g04600, LOC_Os12g01430, LOC_Os03g42350, LOC_Os03g46730, LOC_Os09g29800, LOC_Os08g32600, LOC_Os11g05280, LOC_Os07g36410, LOC_Os08g40260, LOC_Os09g31450,
LOC_Os06g45310, LOC_Os09g32944, LOC_Os03g41339, LOC_Os08g27676, LOC_Os12g23780, LOC_Os04g09820, LOC_Os11g36350, LOC_Os10g25680, LOC_Os01g37200, LOC_Os03g07930, LOC_Os07g47350, LOC_Os08g43000, LOC_Os09g19880, LOC_Os11g39580, LOC_Os03g51060, LOC_Os01g03464, LOC_Os01g49490, LOC_Os01g65750, LOC_Os06g09380, LOC_Os02g37250, LOC_Os07g14950, LOC_Os12g23700, LOC_Os02g18710, LOC_Os04g57810, LOC_Os11g14950,
LOC_Os04g30080, LOC_Os02g34570, LOC_Os08g37080, LOC_Os07g40130, LOC_Os12g35710, LOC_Os03g31026, LOC_Os05g42240, LOC_Os07g20660, LOC_Os03g45040, LOC_Os02g40880, LOC_Os09g07440, LOC_Os04g57470, LOC_Os03g53270, LOC_Os02g03150, LOC_Os02g14929, LOC_Os12g04390, LOC_Os02g40170, LOC_Os03g16800, LOC_Os10g42480, LOC_Os02g26710, LOC_Os09g26580, LOC_Os03g21870, LOC_Os02g29390, LOC_Os04g51360, LOC_Os03g43960,
LOC_Os12g11520, LOC_Os03g20140, LOC_Os11g18740, LOC_Os09g18010, LOC_Os05g34810, LOC_Os10g30960, LOC_Os06g47630, LOC_Os04g22360, LOC_Os02g56130, LOC_Os02g54200, LOC_Os07g46500, LOC_Os08g02190, LOC_Os01g46710, LOC_Os01g27990, LOC_Os03g29810, LOC_Os03g09950, LOC_Os10g36090, LOC_Os01g53190, LOC_Os08g36660, LOC_Os12g17230, LOC_Os06g10430, LOC_Os06g43320, LOC_Os12g08150, LOC_Os09g25880, LOC_Os09g31458,
LOC_Os12g09010, LOC_Os07g34006, LOC_Os02g05320, LOC_Os02g32660, LOC_Os01g07590, LOC_Os07g11340, LOC_Os01g14750, LOC_Os10g11384, LOC_Os11g18640, LOC_Os10g02780, LOC_Os11g06960, LOC_Os08g14640, LOC_Os02g15060, LOC_Os02g48530, LOC_Os06g31520, LOC_Os10g18660, LOC_Os06g16960, LOC_Os07g10370, LOC_Os06g30470, LOC_Os10g23884, LOC_Os02g49420, LOC_Os10g33940, LOC_Os02g53400, LOC_Os01g07260, LOC_Os05g38580,
LOC_Os01g64800, LOC_Os09g25945, LOC_Os02g47230, LOC_Os02g06910, LOC_Os07g09120, LOC_Os02g42960, LOC_Os01g40820, LOC_Os04g44290, LOC_Os01g74060, LOC_Os12g13760, LOC_Os07g32140, LOC_Os01g60750, LOC_Os08g15230, LOC_Os10g32240, LOC_Os08g02080, LOC_Os03g05225, LOC_Os09g16000, LOC_Os12g10980, LOC_Os01g70650, LOC_Os12g19760, LOC_Os02g19130, LOC_Os11g39760, LOC_Os11g32790, LOC_Os02g16640, LOC_Os08g34690,
LOC_Os12g01100, LOC_Os01g10470, LOC_Os01g37610, LOC_Os10g41110, LOC_Os05g17849, LOC_Os05g29974, LOC_Os02g09210, LOC_Os02g20940, LOC_Os03g21510, LOC_Os05g39160, LOC_Os11g05400, LOC_Os06g15980, ChrSy.fgenesh.gene.27, LOC_Os04g33310, LOC_Os06g48230, LOC_Os07g38940, LOC_Os06g41200, LOC_Os03g15380, LOC_Os01g31590, LOC_Os01g27020, LOC_Os02g21490, LOC_Os02g16340, LOC_Os02g45580, LOC_Os09g29050, LOC_Os11g37360,
LOC_Os10g31000, LOC_Os03g30430, LOC_Os08g34040, LOC_Os11g16480, LOC_Os09g39380, LOC_Os02g35610, LOC_Os12g37800, LOC_Os05g13950, LOC_Os12g42660, LOC_Os11g17480, LOC_Os08g01794, LOC_Os03g25550, LOC_Os06g45930, LOC_Os01g20000, LOC_Os04g02590, LOC_Os12g07790, LOC_Os01g38590, LOC_Os08g16670, LOC_Os01g73970, LOC_Os04g49110, LOC_Os03g47820, LOC_Os05g16380, LOC_Os05g48310, LOC_Os06g14630, LOC_Os09g31490,
LOC_Os03g51620, LOC_Os06g01600, LOC_Os12g19710, LOC_Os01g02580, LOC_Os01g54900, LOC_Os03g40290, LOC_Os11g43440, LOC_Os10g08960, LOC_Os03g60380, LOC_Os06g50110, LOC_Os10g32830, LOC_Os02g30490, LOC_Os02g21090, LOC_Os05g08920, LOC_Os03g55100, LOC_Os10g23280, LOC_Os07g15390, LOC_Os02g13190, LOC_Os12g05890, LOC_Os05g10220, LOC_Os05g12020, LOC_Os05g27160, LOC_Os11g40960, LOC_Os04g40300, LOC_Os09g36735,
LOC_Os07g21990, LOC_Os11g05360, LOC_Os07g23430, LOC_Os05g45610, LOC_Os03g59630, LOC_Os10g41850, LOC_Os12g29970, LOC_Os01g43260, LOC_Os11g31680, LOC_Os10g37604, LOC_Os01g61550, LOC_Os05g05470, LOC_Os10g03570, LOC_Os11g01700, LOC_Os12g11950, LOC_Os01g09670, LOC_Os12g11730, LOC_Os10g34390, LOC_Os10g24240, LOC_Os12g32230, LOC_Os04g19850, LOC_Os03g49450, LOC_Os02g25780, LOC_Os09g14400, LOC_Os10g34990,
LOC_Os11g08020, LOC_Os07g16440, LOC_Os04g27380, LOC_Os01g51060, LOC_Os09g24830, LOC_Os01g39590, LOC_Os09g26910, LOC_Os01g59320, LOC_Os10g26610, LOC_Os08g27100, LOC_Os04g53340, LOC_Os04g24020, LOC_Os10g40820, LOC_Os06g14040, LOC_Os05g22980, LOC_Os07g03260, LOC_Os03g04990, LOC_Os05g45310, LOC_Os10g05250, LOC_Os03g19610, LOC_Os01g72820, LOC_Os12g13480, LOC_Os02g19510, LOC_Os08g06160, LOC_Os07g19050,
LOC_Os10g15210, LOC_Os06g09810, LOC_Os01g41630, LOC_Os02g22130, LOC_Os07g07260, LOC_Os02g46950, LOC_Os12g10500, LOC_Os05g08420, LOC_Os11g44030, LOC_Os06g15180, LOC_Os03g56280, LOC_Os01g74460, LOC_Os02g44130, LOC_Os06g10690, LOC_Os10g32070, LOC_Os07g01350, LOC_Os06g23040, LOC_Os02g42210, LOC_Os01g42080, LOC_Os02g04725, LOC_Os12g34720, LOC_Os07g30480, LOC_Os01g73790, LOC_Os08g02850, LOC_Os05g13640,
LOC_Os02g10110, LOC_Os10g17570, LOC_Os02g34940, LOC_Os01g18770, LOC_Os05g32190, LOC_Os10g35040, LOC_Os12g21850, LOC_Os01g22900, LOC_Os11g18630, LOC_Os12g17500, LOC_Os02g54040, LOC_Os08g42690, LOC_Os12g38990, LOC_Os09g12580, LOC_Os04g46894, LOC_Os12g41630, LOC_Os02g13620, LOC_Os11g41250, LOC_Os05g28430, LOC_Os07g06770, LOC_Os07g34630, LOC_Os04g36730, LOC_Os03g44820, LOC_Os10g20500, LOC_Os05g25600,
LOC_Os08g15830, LOC_Os11g01860, LOC_Os10g26480, LOC_Os01g46800, LOC_Os06g13020, LOC_Os02g34510, LOC_Os04g31190, LOC_Os01g40620, LOC_Os04g43910, LOC_Os03g18480, LOC_Os01g47360, LOC_Os01g07364, LOC_Os01g13810, LOC_Os09g20320, LOC_Os08g35460, LOC_Os06g02510, LOC_Os02g08490, LOC_Os11g23040, LOC_Os02g33060, LOC_Os02g15720, LOC_Os12g35650, LOC_Os12g02070, LOC_Os01g13030, LOC_Os03g22250, LOC_Os03g60670,
LOC_Os01g59770, LOC_Os07g17689, LOC_Os05g02410, LOC_Os05g12790, LOC_Os06g44000, LOC_Os06g15370, LOC_Os06g14520, LOC_Os01g62450, LOC_Os05g06150, LOC_Os01g36130, LOC_Os09g02840, LOC_Os05g46220, LOC_Os10g26710, LOC_Os03g26380, LOC_Os08g44960, LOC_Os08g20100, LOC_Os02g18390, LOC_Os12g39070, LOC_Os03g53760, LOC_Os12g38460, LOC_Os12g36700, LOC_Os01g11850, LOC_Os01g13150, LOC_Os04g43590, LOC_Os01g61630,
LOC_Os11g02200, LOC_Os11g42350, LOC_Os12g36130, LOC_Os07g08970, LOC_Os11g14980, LOC_Os04g24530, LOC_Os02g22540, LOC_Os01g08690, LOC_Os02g02920, LOC_Os03g49640, LOC_Os01g56990, LOC_Os04g06879, LOC_Os06g42070, LOC_Os05g05500, LOC_Os12g42430, LOC_Os06g42220, LOC_Os01g39230, LOC_Os01g52060, LOC_Os09g25640, LOC_Os12g31380, LOC_Os03g47280, LOC_Os05g27490, LOC_Os04g53160, LOC_Os05g05660, LOC_Os08g27410,
LOC_Os12g13880, LOC_Os07g17360, LOC_Os03g60020, LOC_Os09g31990, LOC_Os05g26120, LOC_Os02g36130, LOC_Os08g26470, LOC_Os12g07450, LOC_Os07g26890, LOC_Os02g07160, LOC_Os08g29300, LOC_Os05g30600, LOC_Os06g49710, LOC_Os11g06550, LOC_Os02g14230, LOC_Os03g52490, LOC_Os10g08340, LOC_Os10g28380, LOC_Os03g46810, LOC_Os02g32310, ChrSy.fgenesh.gene.70, LOC_Os09g09180, LOC_Os12g08270, LOC_Os11g15720, LOC_Os01g01420,
LOC_Os02g01160, LOC_Os05g14290, LOC_Os05g43800, LOC_Os07g03080, LOC_Os06g08270, LOC_Os09g38890, LOC_Os09g37580, LOC_Os07g26640, LOC_Os11g32740, LOC_Os03g08500, LOC_Os04g51130, LOC_Os04g44670, LOC_Os04g07280, LOC_Os03g57980, LOC_Os01g41290, LOC_Os10g06950, LOC_Os12g11690, LOC_Os03g16850, LOC_Os01g49300, LOC_Os02g03000, LOC_Os04g10370, LOC_Os02g58120, LOC_Os02g32300, LOC_Os02g14250, LOC_Os02g01930,
LOC_Os08g15090, LOC_Os03g54170, LOC_Os08g19000, ChrSy.fgenesh.gene.82, LOC_Os09g15250, LOC_Os07g11550, LOC_Os11g01900, LOC_Os12g24650, LOC_Os12g38130, LOC_Os04g36720, LOC_Os12g03610, LOC_Os07g40920, LOC_Os04g53700, LOC_Os06g02840, LOC_Os08g07840, LOC_Os01g04510, LOC_Os03g05090, LOC_Os02g57180, LOC_Os05g16110, LOC_Os06g25470, LOC_Os10g13310, LOC_Os08g18960, LOC_Os10g20900, LOC_Os06g06690, LOC_Os08g38520,
LOC_Os04g22870, LOC_Os06g37700, LOC_Os06g15610, LOC_Os03g60100, LOC_Os04g42940, LOC_Os03g61790, LOC_Os10g36030, LOC_Os03g14860, LOC_Os10g13880, LOC_Os01g58080, LOC_Os11g30950, LOC_Os05g49960, LOC_Os04g48080, LOC_Os05g12120, LOC_Os01g52810, LOC_Os06g36250, LOC_Os12g12640, LOC_Os03g59850, LOC_Os04g37410, LOC_Os10g34030, LOC_Os02g01810, LOC_Os09g28940, LOC_Os08g12680, LOC_Os09g10250, LOC_Os05g09370,
LOC_Os07g22450, LOC_Os02g40050, LOC_Os10g25200, LOC_Os12g35010, LOC_Os02g19720, LOC_Os05g18280, LOC_Os01g38310, LOC_Os11g18830, LOC_Os12g02680, LOC_Os07g42620, LOC_Os08g33820, LOC_Os11g17570, LOC_Os02g34250, LOC_Os09g02380, LOC_Os07g23740, LOC_Os02g15770, LOC_Os06g11110, LOC_Os06g04699, LOC_Os05g02050, LOC_Os12g32840, LOC_Os02g24642, LOC_Os05g30390, LOC_Os12g10700, LOC_Os09g17670, LOC_Os04g29469,
LOC_Os01g55920, LOC_Os03g59480, LOC_Os03g63750, LOC_Os04g41140, LOC_Os06g41800, LOC_Os09g24940, LOC_Os03g04140, LOC_Os06g50650, LOC_Os01g49110, LOC_Os03g33012, LOC_Os08g33100, LOC_Os11g11390, LOC_Os10g23980, LOC_Os12g03700, LOC_Os08g39810, LOC_Os11g47850, LOC_Os05g27960, LOC_Os08g42020, LOC_Os05g25194, LOC_Os07g44350, LOC_Os02g13500, LOC_Os12g24620, LOC_Os10g03590, LOC_Os09g27430, LOC_Os02g26330,
LOC_Os12g35080, LOC_Os06g22860, LOC_Os02g56180, LOC_Os08g36960, LOC_Os09g30240, LOC_Os12g11010, LOC_Os01g64030, LOC_Os02g56020, LOC_Os01g73000, LOC_Os04g43930, LOC_Os05g20190, LOC_Os07g10810, LOC_Os04g04030, LOC_Os03g51930, LOC_Os03g30720, LOC_Os01g35450, LOC_Os12g32440, LOC_Os04g29380, LOC_Os03g56740, LOC_Os04g53600, LOC_Os05g42420, LOC_Os03g08730, LOC_Os02g30830, LOC_Os11g35830, LOC_Os05g34300,
LOC_Os01g19200, LOC_Os11g12280, LOC_Os03g25600, LOC_Os05g36140, LOC_Os02g12960, LOC_Os01g02310, LOC_Os12g32060, LOC_Os10g39860, LOC_Os02g10430, LOC_Os07g07040, LOC_Os01g49900, LOC_Os10g17870, LOC_Os11g09850, LOC_Os10g31310, LOC_Os12g07800, LOC_Os02g55180, LOC_Os08g17655, LOC_Os03g30400, LOC_Os10g36430, LOC_Os11g05420, LOC_Os01g24070, LOC_Os08g31460, LOC_Os11g46010, LOC_Os11g37080, LOC_Os01g57294,
LOC_Os08g28710, LOC_Os04g26700, LOC_Os01g46554, LOC_Os12g06090, LOC_Os06g45184, LOC_Os08g43470, LOC_Os02g01690, LOC_Os07g24710, LOC_Os08g30810, LOC_Os05g33050, LOC_Os04g12440, LOC_Os08g02640, LOC_Os07g37045, LOC_Os09g25010, LOC_Os01g63330, LOC_Os03g19560, LOC_Os12g07120, LOC_Os05g23398, LOC_Os02g04900, LOC_Os08g36760, LOC_Os03g19830, LOC_Os12g22030, LOC_Os07g03409, LOC_Os01g27710, LOC_Os06g11450,
LOC_Os06g08670, LOC_Os01g36220, LOC_Os02g21230, LOC_Os04g30230, LOC_Os05g48520, LOC_Os04g40730, LOC_Os12g02930, LOC_Os11g42240, LOC_Os06g41110, LOC_Os11g13850, LOC_Os11g18280, LOC_Os01g28910, LOC_Os09g36250, LOC_Os02g36580, LOC_Os01g34600, LOC_Os11g36340, LOC_Os03g46690, LOC_Os01g50510, LOC_Os12g06860, LOC_Os02g09359, LOC_Os11g01660, LOC_Os01g22390, LOC_Os03g40060, LOC_Os01g11580, LOC_Os11g45030,
LOC_Os02g48390, LOC_Os02g56219, LOC_Os12g12590, LOC_Os03g30200, LOC_Os05g13530, LOC_Os06g46890, LOC_Os01g34390, LOC_Os03g48560, LOC_Os07g33540, LOC_Os01g43310, LOC_Os02g01580, LOC_Os01g18700, LOC_Os12g11980, LOC_Os01g42280, LOC_Os10g11630, LOC_Os04g12450, LOC_Os04g25780, LOC_Os08g31730, LOC_Os05g46280, LOC_Os03g59190, LOC_Os07g24170, LOC_Os01g69080, LOC_Os01g39950, LOC_Os07g44880, LOC_Os10g11930,
LOC_Os12g43680, LOC_Os02g52280, LOC_Os12g14020, LOC_Os02g10950, LOC_Os03g45850, LOC_Os01g65340, LOC_Os11g34230, LOC_Os06g07490, LOC_Os02g30600, LOC_Os08g26490, LOC_Os09g36100, LOC_Os12g06270, LOC_Os03g15430, LOC_Os09g21100, LOC_Os05g48650, LOC_Os01g14160, LOC_Os05g50970, LOC_Os05g06460, LOC_Os03g02480, LOC_Os10g33070, LOC_Os05g04300, LOC_Os05g08820, LOC_Os05g39374, LOC_Os10g34290, LOC_Os03g15810,
LOC_Os11g35970, LOC_Os03g27290, LOC_Os07g28200, LOC_Os01g42480, LOC_Os10g11220, LOC_Os03g14349, LOC_Os08g05820, LOC_Os03g12120, LOC_Os06g25360, LOC_Os03g57000, LOC_Os09g25600, LOC_Os03g45500, LOC_Os07g20790, LOC_Os05g01890, LOC_Os11g02830, LOC_Os03g63074, LOC_Os03g11790, LOC_Os02g33790, LOC_Os06g14580, LOC_Os04g29850, LOC_Os05g29730, LOC_Os04g56910, LOC_Os04g21040, LOC_Os05g28280, LOC_Os07g24890,
LOC_Os04g37520, LOC_Os06g15360, LOC_Os03g14710, LOC_Os01g32810, LOC_Os06g11860, LOC_Os10g40920, LOC_Os03g57545, LOC_Os11g47950, LOC_Os02g33840, LOC_Os04g30740, LOC_Os03g25450, LOC_Os05g30790, LOC_Os07g16460, LOC_Os04g58990, LOC_Os04g02400, LOC_Os12g42540, LOC_Os06g19650, LOC_Os07g28290, LOC_Os09g14320, LOC_Os12g01870, LOC_Os06g28600, LOC_Os08g34910, LOC_Os02g19180, LOC_Os08g44240, LOC_Os12g39320,
LOC_Os12g38650, LOC_Os03g45980, LOC_Os09g27240, LOC_Os12g09600, LOC_Os06g43890, LOC_Os02g41940, LOC_Os12g32544, LOC_Os11g19470, LOC_Os10g31050, LOC_Os10g32150, LOC_Os04g59040, LOC_Os01g43390, LOC_Os02g21830, LOC_Os02g04270, LOC_Os01g55650, LOC_Os01g38620, LOC_Os11g18270, LOC_Os09g25700, LOC_Os11g28460, LOC_Os12g13320, LOC_Os10g11750, LOC_Os12g42290, LOC_Os10g14180, LOC_Os05g18670, LOC_Os05g38620,
LOC_Os03g26500, LOC_Os04g19220, LOC_Os01g51190, LOC_Os02g06880, LOC_Os05g30530, LOC_Os06g09620, LOC_Os05g01750, LOC_Os12g38430, LOC_Os01g58114, LOC_Os01g01830, LOC_Os12g22870, LOC_Os03g01430, LOC_Os02g29110, LOC_Os01g15770, LOC_Os07g47560, LOC_Os03g24640, LOC_Os06g28560, LOC_Os12g32800, LOC_Os01g07190, LOC_Os02g35470, LOC_Os11g38360, LOC_Os05g28140, LOC_Os02g38110, LOC_Os03g15600, LOC_Os03g26229,
LOC_Os05g26194, LOC_Os11g14930, LOC_Os09g39330, LOC_Os02g03500, LOC_Os11g14280, LOC_Os05g41940, LOC_Os09g39334, LOC_Os03g18580, LOC_Os02g14400, LOC_Os08g22930, LOC_Os11g32390, LOC_Os02g42700, LOC_Os02g01660, LOC_Os08g35790, LOC_Os02g08330, LOC_Os06g03290, LOC_Os02g03940, LOC_Os01g32950, LOC_Os05g03299, LOC_Os11g02920, LOC_Os04g52710, LOC_Os05g11210, LOC_Os05g03320, LOC_Os01g55830, LOC_Os08g10930,
LOC_Os08g35060, LOC_Os04g09790, LOC_Os05g24980, LOC_Os06g34660, LOC_Os11g04020, LOC_Os03g61960, LOC_Os02g47744, LOC_Os04g54420, SNL6, LOC_Os09g07480, LOC_Os12g05030, LOC_Os04g45410, LOC_Os04g36910, LOC_Os12g24170, LOC_Os04g38070, LOC_Os08g37560, LOC_Os04g47680, LOC_Os10g08240, LOC_Os06g46840, LOC_Os11g47800, LOC_Os04g42460, LOC_Os02g42120, LOC_Os12g40279, LOC_Os06g12450, LOC_Os10g39489,
LOC_Os11g38170, LOC_Os06g08080, LOC_Os05g14960, LOC_Os03g39598, LOC_Os11g04340, LOC_Os08g17880, LOC_Os07g38290, LOC_Os04g15570, LOC_Os09g23850, LOC_Os12g31290, LOC_Os10g22990, LOC_Os04g51420, LOC_Os01g13660, LOC_Os02g11070, LOC_Os02g22410, LOC_Os06g07160, LOC_Os07g29190, LOC_Os01g66379, LOC_Os06g38050, LOC_Os04g16110, LOC_Os05g49340, LOC_Os05g10590, LOC_Os08g39490, LOC_Os05g40730, LOC_Os03g19380,
LOC_Os03g31090, LOC_Os03g06760, LOC_Os09g14760, LOC_Os02g34290, LOC_Os05g38270, LOC_Os05g24670, LOC_Os12g29960, LOC_Os11g16540, LOC_Os07g48000, LOC_Os04g56240, LOC_Os12g41320, LOC_Os11g29050, LOC_Os12g43830, LOC_Os01g27060, LOC_Os04g11660, LOC_Os01g04630, LOC_Os07g41830, LOC_Os07g37430, LOC_Os09g16500, LOC_Os02g50200, LOC_Os01g68950, LOC_Os03g44260, LOC_Os05g03450, LOC_Os10g01800, LOC_Os06g06710,
LOC_Os03g62110, LOC_Os08g16210, LOC_Os02g15760, LOC_Os10g07114, LOC_Os04g31690, LOC_Os02g08100, LOC_Os01g08960, LOC_Os01g59520, LOC_Os01g12381, LOC_Os09g14630, LOC_Os04g43450, LOC_Os05g35350, LOC_Os12g31880, LOC_Os06g09640, LOC_Os07g33330, LOC_Os02g04730, LOC_Os01g03820, LOC_Os03g39790, LOC_Os02g02180, LOC_Os10g40450, LOC_Os11g30930, LOC_Os01g21850, LOC_Os05g48670, LOC_Os04g10140, LOC_Os02g56565,
LOC_Os01g63400, LOC_Os02g39430, LOC_Os02g47430, LOC_Os06g28730, LOC_Os04g24820, LOC_Os03g10340, LOC_Os12g15790, LOC_Os03g10290, LOC_Os06g04820, LOC_Os07g32470, LOC_Os01g46830, LOC_Os01g41410, LOC_Os07g27630, LOC_Os07g48640, LOC_Os06g20180, LOC_Os02g27040, LOC_Os03g10220, LOC_Os05g06630, LOC_Os12g20300, LOC_Os06g44200, LOC_Os03g22440, LOC_Os02g29060, LOC_Os07g23590, wsl6, LOC_Os07g44810,
LOC_Os07g06720, LOC_Os11g37930, LOC_Os03g13100, LOC_Os10g29330, LOC_Os04g41450, LOC_Os02g12794, LOC_Os06g45670, LOC_Os10g30210, LOC_Os10g35060, LOC_Os12g05290, LOC_Os02g04945, LOC_Os11g39360, LOC_Os10g34490, LOC_Os06g42620, LOC_Os08g11310, LOC_Os01g18470, LOC_Os12g02770, LOC_Os03g58160, LOC_Os04g52060, LOC_Os01g40680, LOC_Os12g08280, LOC_Os01g33830, LOC_Os03g21850, LOC_Os07g09470, LOC_Os03g07540,
LOC_Os05g02680, LOC_Os01g05500, LOC_Os01g08510, LOC_Os08g26280, LOC_Os01g10300, LOC_Os08g37240, LOC_Os04g39650, LOC_Os05g33130, LOC_Os03g47550, LOC_Os09g19900, LOC_Os11g04267, LOC_Os01g60020, LOC_Os02g43020, LOC_Os10g36510, LOC_Os06g44820, LOC_Os09g39540, LOC_Os09g33960, LOC_Os06g15640, LOC_Os12g20380, LOC_Os03g63010, LOC_Os08g07530, LOC_Os12g30520, LOC_Os03g12300, LOC_Os08g31720, LOC_Os08g13850,
LOC_Os11g02660, LOC_Os12g15820, LOC_Os03g22900, LOC_Os11g40400, LOC_Os08g32840, LOC_Os10g25980, LOC_Os12g17890, LOC_Os09g15930, LOC_Os11g23236, LOC_Os03g36380, LOC_Os05g31160, LOC_Os08g36600, LOC_Os05g35580, LOC_Os03g17280, LOC_Os01g19230, LOC_Os03g50120, LOC_Os01g73550, LOC_Os06g46020, LOC_Os06g06870, LOC_Os08g44180, LOC_Os01g01930, LOC_Os09g32660, LOC_Os10g34520, LOC_Os03g43684, LOC_Os07g39560,
LOC_Os11g24600, LOC_Os11g38140, LOC_Os01g34230, LOC_Os08g32740, LOC_Os06g32630, LOC_Os02g11950, LOC_Os02g56170, LOC_Os09g28250, LOC_Os03g30880, LOC_Os03g54063, LOC_Os06g13730, LOC_Os09g27310, LOC_Os08g33920, LOC_Os12g35750, LOC_Os12g39170, LOC_Os12g27640, LOC_Os08g06360, LOC_Os06g09400, LOC_Os02g10690, LOC_Os11g41130, LOC_Os03g52840, LOC_Os04g59560, LOC_Os08g31260, LOC_Os01g34970, LOC_Os06g07800,
LOC_Os02g32180, LOC_Os01g22740, LOC_Os06g23830, LOC_Os11g01320, LOC_Os11g41000, LOC_Os08g28120, LOC_Os01g12120, LOC_Os10g33530, LOC_Os07g11050, LOC_Os08g16700, LOC_Os02g40830, LOC_Os03g01900, LOC_Os06g24480, LOC_Os10g24600, LOC_Os09g23290, LOC_Os07g17070, LOC_Os02g31874, LOC_Os03g49940, LOC_Os12g09370, LOC_Os03g10870, LOC_Os03g15360, LOC_Os08g44290, LOC_Os04g54490, LOC_Os10g29290, LOC_Os08g32420,
LOC_Os11g14940, LOC_Os12g26010, LOC_Os03g15290, LOC_Os05g45370, LOC_Os08g27870, LOC_Os05g03510, LOC_Os03g17770, LOC_Os08g40080, LOC_Os01g43570, LOC_Os04g38400, LOC_Os04g25210, LOC_Os06g15490, LOC_Os09g28090, LOC_Os07g47700, LOC_Os07g04240, LOC_Os11g05940, LOC_Os04g41280, LOC_Os07g07210, LOC_Os02g01910, LOC_Os05g04850, LOC_Os01g67440, LOC_Os02g14080, LOC_Os09g01320, LOC_Os05g43040, LOC_Os02g01470,
LOC_Os11g38510, LOC_Os12g40470, LOC_Os05g02920, LOC_Os12g13295, LOC_Os06g14690, LOC_Os11g34710, LOC_Os01g16300, LOC_Os02g02424, LOC_Os10g33460, LOC_Os10g26650, LOC_Os05g16750, LOC_Os08g34640, LOC_Os02g34790, LOC_Os11g20760, LOC_Os01g24110, LOC_Os03g26430, LOC_Os01g54784, LOC_Os01g01380, LOC_Os10g27270, LOC_Os02g48510, LOC_Os09g37990, LOC_Os08g33740, LOC_Os01g18320, LOC_Os03g05430, LOC_Os01g48590,
LOC_Os03g50410, LOC_Os04g54410, LOC_Os05g06380, LOC_Os03g05040, LOC_Os02g16030, LOC_Os10g18840, LOC_Os08g42140, LOC_Os03g15790, LOC_Os01g34420, LOC_Os01g48140, LOC_Os01g61020, LOC_Os03g48160, LOC_Os01g72930, LOC_Os06g16610, LOC_Os08g28790, LOC_Os01g53370, LOC_Os12g09070, LOC_Os07g05290, LOC_Os08g03510, LOC_Os12g22920, LOC_Os07g19330, LOC_Os04g38800, LOC_Os01g14130, LOC_Os05g51830, LOC_Os05g39340,
LOC_Os06g25590, LOC_Os11g19680, LOC_Os01g61970, LOC_Os05g50310, LOC_Os12g29750, LOC_Os01g19320, LOC_Os12g03580, LOC_Os01g71460, CWZF7, LOC_Os07g38540, LOC_Os04g16900, LOC_Os03g12900, LOC_Os06g30780, LOC_Os04g13610, LOC_Os01g53140, LOC_Os01g01440, LOC_Os08g27970, LOC_Os02g25490, LOC_Os04g36600, LOC_Os01g46040, LOC_Os07g37060, LOC_Os09g35770, LOC_Os03g14270, LOC_Os09g32972, LOC_Os08g28300,
LOC_Os02g45630, LOC_Os05g12680, LOC_Os11g20310, LOC_Os04g42200, LOC_Os01g17320, LOC_Os11g04440, LOC_Os03g64140, LOC_Os11g30030, LOC_Os06g48130, LOC_Os03g22970, LOC_Os10g22960, LOC_Os05g04830, LOC_Os03g05980, LOC_Os03g47870, LOC_Os04g38270, LOC_Os01g51634, LOC_Os01g29820, LOC_Os02g18370, LOC_Os09g36310, LOC_Os03g42970, LOC_Os12g17540, LOC_Os03g11720, LOC_Os01g62130, LOC_Os07g35660, LOC_Os07g25490,
LOC_Os09g13490, LOC_Os04g38850, LOC_Os07g29440, LOC_Os05g33770, LOC_Os11g11270, LOC_Os10g04660, LOC_Os06g28520, LOC_Os09g15980, LOC_Os02g45410, LOC_Os07g19170, LOC_Os06g38250, LOC_Os04g29610, LOC_Os01g14932, LOC_Os11g42490, LOC_Os06g50140, LOC_Os03g55450, LOC_Os03g46940, LOC_Os04g51930, LOC_Os10g17980, LOC_Os07g15910, LOC_Os08g19930, LOC_Os03g61480, LOC_Os02g54570, LOC_Os01g19160, LOC_Os12g03130,
LOC_Os03g14530, LOC_Os04g14270, LOC_Os03g20420, LOC_Os08g12320, LOC_Os04g19170, LOC_Os06g04490, LOC_Os01g49270, LOC_Os03g36860, LOC_Os10g05840, LOC_Os03g07110, LOC_Os03g35454, LOC_Os02g43320, LOC_Os09g32360, LOC_Os06g11400, LOC_Os03g19690, LOC_Os07g02050, LOC_Os04g34984, LOC_Os01g65260, LOC_Os10g04880, LOC_Os05g03350, LOC_Os07g37830, LOC_Os12g36740, LOC_Os01g42660, LOC_Os04g07350, LOC_Os05g28590,
LOC_Os05g10350, LOC_Os03g59060, LOC_Os08g22380, LOC_Os03g03530, LOC_Os01g34590, LOC_Os07g15990, LOC_Os09g30210, ChrSy.fgenesh.gene.37, LOC_Os11g09800, LOC_Os10g22370, LOC_Os07g16240, LOC_Os04g09550, LOC_Os01g34010, LOC_Os06g24030, LOC_Os11g10880, LOC_Os04g52800, LOC_Os03g45150, LOC_Os09g16710, LOC_Os09g33820, LOC_Os12g38790, LOC_Os05g16280, LOC_Os02g36505, LOC_Os08g36790, LOC_Os01g49960, LOC_Os11g15120,
LOC_Os08g12040, LOC_Os12g32960, LOC_Os05g10750, LOC_Os07g37820, LOC_Os09g31498, LOC_Os04g44070, LOC_Os02g45950, LOC_Os10g41190, LOC_Os11g22660, LOC_Os02g13980, LOC_Os07g42770, LOC_Os07g09150, LOC_Os05g31390, LOC_Os01g44240, LOC_Os02g15280, LOC_Os02g14900, LOC_Os01g65140, LOC_Os02g19440, LOC_Os08g04700, LOC_Os02g27600, LOC_Os06g12360, LOC_Os01g55780, LOC_Os06g30910, LOC_Os03g29960, LOC_Os06g03370,
LOC_Os12g29350, LOC_Os04g01240, LOC_Os01g24720, LOC_Os12g32940, LOC_Os03g62780, LOC_Os04g33710, LOC_Os01g47910, LOC_Os08g27678, LOC_Os08g20636, LOC_Os08g04120, LOC_Os08g31800, LOC_Os07g07400, LOC_Os10g27340, LOC_Os05g13920, LOC_Os05g11010, LOC_Os02g24660, LOC_Os08g06190, LOC_Os10g27150, LOC_Os10g37990, LOC_Os12g41050, LOC_Os04g32390, LOC_Os07g09914, LOC_Os08g13170, LOC_Os10g30580, LOC_Os03g25920,
LOC_Os09g09210, LOC_Os07g36290, LOC_Os01g18140, LOC_Os06g25240, LOC_Os10g31900, LOC_Os01g12780, LOC_Os07g30640, LOC_Os01g58390, LOC_Os02g34070, LOC_Os12g07874, LOC_Os09g03250, LOC_Os12g37415, LOC_Os03g06950, LOC_Os01g49970, LOC_Os05g51430, LOC_Os07g13570, LOC_Os11g22490, LOC_Os07g34410, LOC_Os03g27110, LOC_Os10g39830, LOC_Os07g28230, LOC_Os02g07180, LOC_Os05g44530, LOC_Os10g28250, LOC_Os12g43860,
LOC_Os05g33010, LOC_Os01g13840, LOC_Os04g51630, LOC_Os12g42830, LOC_Os05g49100, LOC_Os01g14960, LOC_Os05g25360, LOC_Os06g50679, LOC_Os04g42230, LOC_Os11g46250, LOC_Os02g58510, LOC_Os02g15750, LOC_Os08g37750, LOC_Os06g29190, LOC_Os09g17890, LOC_Os08g03390, LOC_Os01g49190, LOC_Os09g29500, LOC_Os10g39590, LOC_Os01g74180, LOC_Os06g16210, LOC_Os11g12420, LOC_Os04g22510, LOC_Os05g33530, LOC_Os03g53430,
LOC_Os07g07590, LOC_Os12g28930, LOC_Os02g08050, LOC_Os01g70130, LOC_Os09g38310, LOC_Os08g44440, LOC_Os07g31230, LOC_Os05g41250, LOC_Os06g40790, LOC_Os03g49570, LOC_Os07g29400, LOC_Os08g37345, LOC_Os06g13090, LOC_Os01g41280, LOC_Os02g37610, LOC_Os07g49070, LOC_Os01g10560, LOC_Os06g11430, LOC_Os02g13990, LOC_Os01g33480, LOC_Os09g38020, LOC_Os04g25720, LOC_Os08g04010, LOC_Os02g58460, LOC_Os03g46440,
LOC_Os02g31910, LOC_Os11g29740, LOC_Os01g70090, LOC_Os01g48540, LOC_Os11g13620, LOC_Os05g16360, LOC_Os04g40330, LOC_Os04g04750, LOC_Os03g53730, LOC_Os08g44210, LOC_Os11g17620, LOC_Os10g32740, LOC_Os02g21580, LOC_Os04g35670, LOC_Os06g07120, LOC_Os02g26840, LOC_Os10g40080, LOC_Os03g31740, LOC_Os08g01660, LOC_Os02g42470, LOC_Os05g23030, LOC_Os02g39870, LOC_Os05g18200, LOC_Os01g36200, LOC_Os01g56210,
LOC_Os03g33400, LOC_Os11g39380, LOC_Os04g31670, LOC_Os01g72980, LOC_Os01g25530, LOC_Os01g66340, LOC_Os02g04850, LOC_Os03g54990, LOC_Os11g29250, LOC_Os06g03860, LOC_Os01g39360, LOC_Os03g57060, LOC_Os04g12340, LOC_Os06g06240, LOC_Os05g51960, LOC_Os08g41940, LOC_Os04g01020, LOC_Os07g22340, LOC_Os05g49940, LOC_Os03g34310, LOC_Os11g17100, LOC_Os05g22590, LOC_Os05g14070, LOC_Os09g02470, LOC_Os07g26850,
LOC_Os08g11890, LOC_Os12g11430, LOC_Os09g19780, LOC_Os01g29390, LOC_Os01g02670, LOC_Os03g35710, LOC_Os01g14330, LOC_Os07g18180, LOC_Os03g17470, LOC_Os01g49810, LOC_Os09g20770, LOC_Os03g48830, LOC_Os03g12580, LOC_Os05g11980, LOC_Os10g21950, LOC_Os12g01910, LOC_Os07g05650, LOC_Os03g05460, LOC_Os03g12430, LOC_Os04g35160, LOC_Os08g34940, LOC_Os05g29810, LOC_Os01g47450, LOC_Os03g08070, LOC_Os09g03850
